Multi-process regulation > Programmed Cell Death (PCD) system > CPR5-CKI signalling pathway > regulatory nucleoporin (CPR5)
Arabidopsis thaliana, MapMan bin assignment (MapMan store resource 532)

Identifier: 27.2.7.1
Parent bin: Multi-process regulation > Programmed Cell Death (PCD) system > CPR5-CKI signalling pathway

Genes assigned to this bin (1):
- CPR5 (CPR5 protein)
